A KEGG organism pathway
Organism: Pseudomonas silesiensis (Prokaryotes > Bacteria > other Gammaproteobacteria > Pseudomonas)
Projected from a reference pathway through KEGG orthologs, so not all of it need apply to this organism.

[Reaction sequence 1 (genes listed for only part of it)]
Step 1: L-Glutamate => 4-Aminobutanoate. Reaction R00261. No gene is listed for this step.
Step 2: 4-Aminobutanoate <=> Succinate semialdehyde. 4-Aminobutanoate + 2-Oxoglutarate <=> Succinate semialdehyde + L-Glutamate (R01648, EC 2.6.1.19). Catalysed by 5-aminovalerate/4-aminobutyrate aminotransferase: PMA3_00540. Alternatively: 4-Aminobutanoate + Pyruvate <=> Succinate semialdehyde + L-Alanine (R10178, EC 2.6.1.96). Catalysed by 4-aminobutyrate---pyruvate transaminase: PMA3_09585.
Step 3: Succinate semialdehyde => Succinate. Succinate semialdehyde + NAD+ + H2O <=> Succinate + NADH + H+ (R00713, EC 1.2.1.16, 1.2.1.24). Catalysed by succinate-semialdehyde dehydrogenase / glutarate-semialdehyde dehydrogenase: gabD (PMA3_00535); succinate-semialdehyde dehydrogenase: PMA3_13685. Alternatively: Succinate semialdehyde + NADP+ + H2O <=> Succinate + NADPH + H+ (R00714, EC 1.2.1.16, 1.2.1.79). Catalysed by succinate-semialdehyde dehydrogenase / glutarate-semialdehyde dehydrogenase: gabD; succinate-semialdehyde dehydrogenase: PMA3_13685.

[Further reactions]
* L-Glutamate <=> Ammonia + 2-Oxoglutarate. L-Glutamate + NAD+ + H2O <=> 2-Oxoglutarate + Ammonia + NADH + H+ (R00243, EC 1.4.1.2). Catalysed by glutamate dehydrogenase: PMA3_15150.
* L-Glutamate <=> Ammonia + 2-Oxoglutarate. L-Glutamate + NADP+ + H2O <=> 2-Oxoglutarate + Ammonia + NADPH + H+ (R00248, EC 1.4.1.13, 1.4.1.4). Catalysed by glutamate dehydrogenase (NADP+): PMA3_03100; glutamate synthase (NADPH) large chain: gltB (PMA3_01525); glutamate synthase (NADPH) small chain: PMA3_01530.
* L-Glutamine + 2-Oxoglutarate => L-Glutamate. 2 L-Glutamate + NADP+ <=> L-Glutamine + 2-Oxoglutarate + NADPH + H+ (R00114, EC 1.4.1.13). Catalysed by glutamate synthase (NADPH) large chain: gltB; glutamate synthase (NADPH) small chain: PMA3_01530.
* L-Glutamate => L-Glutamine. ATP + L-Glutamate + Ammonia <=> ADP + Orthophosphate + L-Glutamine (R00253, EC 6.3.1.2). Catalysed by glutamine synthetase: glnA (PMA3_01185), PMA3_05755, PMA3_11045, PMA3_11085, PMA3_14705, PMA3_16505, PMA3_16610, PMA3_22355, PMA3_26325, PMA3_28870, PMA3_28880.
* L-Glutamine => Ammonia + L-Glutamate. L-Glutamine + H2O <=> L-Glutamate + Ammonia (R00256, EC 3.5.1.38, 6.3.5.5). Catalysed by carbamoyl-phosphate synthase large subunit: carB (PMA3_25540); carbamoyl-phosphate synthase small subunit: PMA3_25545; glutamin-(asparagin-)ase: PMA3_09280.
* L-Glutamine => Carbamoyl phosphate. 2 ATP + L-Glutamine + HCO3- + H2O <=> 2 ADP + Orthophosphate + L-Glutamate + Carbamoyl phosphate (R00575, EC 6.3.5.5). Catalysed by carbamoyl-phosphate synthase large subunit: carB; carbamoyl-phosphate synthase small subunit: PMA3_25545.
* 2-Oxoglutaramate => 2-Oxoglutarate. 2-Oxoglutaramate + H2O <=> 2-Oxoglutarate + Ammonia (R00269, EC 3.5.1.3). Catalysed by omega-amidase: PMA3_24165.
* L-Glutamine => D-Glucosamine 6-phosphate. L-Glutamine + D-Fructose 6-phosphate <=> L-Glutamate + D-Glucosamine 6-phosphate (R00768, EC 2.6.1.16). Catalysed by glutamine---fructose-6-phosphate transaminase (isomerizing): PMA3_29960.
* L-Glutamine => 5-Phosphoribosylamine. 5-Phosphoribosylamine + Diphosphate + L-Glutamate <=> L-Glutamine + 5-Phospho-alpha-D-ribose 1-diphosphate + H2O (R01072, EC 2.4.2.14). Catalysed by amidophosphoribosyltransferase: PMA3_09070.
* (S)-1-Pyrroline-5-carboxylate <=> L-Glutamate. (S)-1-Pyrroline-5-carboxylate + NAD+ + 2 H2O <=> L-Glutamate + NADH + H+ (R00707, EC 1.2.1.88). Catalysed by RHH-type transcriptional regulator, proline utilization regulon repressor / proline dehydrogenase / delta 1-pyrroline-5-carboxylate dehydrogenase: putA (PMA3_01730).
* (S)-1-Pyrroline-5-carboxylate <=> L-Glutamate. (S)-1-Pyrroline-5-carboxylate + NADP+ + 2 H2O <=> L-Glutamate + NADPH + H+ (R00708, EC 1.2.1.88). Catalysed by RHH-type transcriptional regulator, proline utilization regulon repressor / proline dehydrogenase / delta 1-pyrroline-5-carboxylate dehydrogenase: putA.
* L-Alanine <=> Pyruvate. L-Alanine + 2-Oxoglutarate <=> Pyruvate + L-Glutamate (R00258, EC 2.6.1.2). Catalysed by alanine-synthesizing transaminase: PMA3_07065.
* 2-Oxosuccinamate => Oxaloacetate. 2-Oxosuccinamate + H2O <=> Oxaloacetate + Ammonia (R00348, EC 3.5.1.3). Catalysed by omega-amidase: PMA3_24165.
* L-Aspartate <=> Oxaloacetate. L-Aspartate + 2-Oxoglutarate <=> Oxaloacetate + L-Glutamate (R00355, EC 2.6.1.1). Catalysed by aspartate aminotransferase: PMA3_26125; aspartate aminotransferase: PMA3_21815.
* L-Aspartate => Oxaloacetate. L-Aspartate + H2O + Oxygen <=> Oxaloacetate + Ammonia + Hydrogen peroxide (R00357, EC 1.4.3.16). Catalysed by L-aspartate oxidase: PMA3_22530.
* L-Asparagine => L-Aspartate. L-Asparagine + H2O <=> L-Aspartate + Ammonia (R00485, EC 3.5.1.1, 3.5.1.38). Catalysed by L-asparaginase: PMA3_03995, PMA3_29745; glutamin-(asparagin-)ase: PMA3_09280.
* L-Aspartate => Fumarate. L-Aspartate <=> Fumarate + Ammonia (R00490, EC 4.3.1.1). Catalysed by aspartate ammonia-lyase: aspA (PMA3_29735).
* L-Aspartate <=> L-Asparagine. ATP + L-Aspartate + L-Glutamine + H2O <=> AMP + Diphosphate + L-Asparagine + L-Glutamate (R00578, EC 6.3.5.4). Catalysed by asparagine synthase (glutamine-hydrolysing): PMA3_06860.
* L-Aspartate => N6-(1,2-Dicarboxyethyl)-AMP. GTP + IMP + L-Aspartate <=> GDP + Orthophosphate + N6-(1,2-Dicarboxyethyl)-AMP (R01135, EC 6.3.4.4). Catalysed by adenylosuccinate synthase: PMA3_02085.
* N6-(1,2-Dicarboxyethyl)-AMP => Fumarate. N6-(1,2-Dicarboxyethyl)-AMP <=> Fumarate + AMP (R01083, EC 4.3.2.2). Catalysed by adenylosuccinate lyase: PMA3_19625.
* L-Aspartate => N-Carbamoyl-L-aspartate. Carbamoyl phosphate + L-Aspartate <=> Orthophosphate + N-Carbamoyl-L-aspartate (R01397, EC 2.1.3.2). Catalysed by aspartate carbamoyltransferase catalytic subunit: pyrB (PMA3_28425).
* L-Aspartate => N-(L-Arginino)succinate. ATP + L-Citrulline + L-Aspartate <=> AMP + Diphosphate + N-(L-Arginino)succinate (R01954, EC 6.3.4.5). Catalysed by argininosuccinate synthase: PMA3_23730.
* N-(L-Arginino)succinate => Fumarate. N-(L-Arginino)succinate <=> Fumarate + L-Arginine (R01086, EC 4.3.2.1). Catalysed by argininosuccinate lyase: PMA3_14780, PMA3_29220.

[Compounds on the reference map, across all species]
Ammonia; Pyruvate; L-Glutamate; 2-Oxoglutarate; Oxaloacetate; L-Alanine; Succinate; L-Aspartate; L-Glutamine; Fumarate; L-Asparagine; Citrate; Carbamoyl phosphate; Succinate semialdehyde; 4-Aminobutanoate; D-Glucosamine 6-phosphate; D-Aspartate; N-Carbamoyl-L-aspartate; 2-Oxoglutaramate; N-Acetyl-L-aspartate; 2-Oxosuccinamate; 5-Phosphoribosylamine; N-(L-Arginino)succinate; N6-(1,2-Dicarboxyethyl)-AMP; (S)-1-Pyrroline-5-carboxylate; N-Acetylaspartylglutamate; beta-Citryl-L-glutamate; N-Acetylaspartylglutamylglutamate

The pathway described above: Alanine, aspartate and glutamate metabolism - Pseudomonas silesiensis
KEGG pathway psil00250
Class: Metabolism > Amino acid metabolism

[Related pathways]
* Glycolysis / Gluconeogenesis; Citrate cycle (TCA cycle); Arginine biosynthesis; Purine metabolism; Pyrimidine metabolism; Glycine, serine and threonine metabolism; Monobactam biosynthesis; Lysine biosynthesis; Arginine and proline metabolism; Histidine metabolism; beta-Alanine metabolism; Cyanoamino acid metabolism; D-Amino acid metabolism; Glutathione metabolism; Amino sugar and nucleotide sugar metabolism; Pyruvate metabolism; Glyoxylate and dicarboxylate metabolism; Butanoate metabolism; C5-Branched dibasic acid metabolism; Nicotinate and nicotinamide metabolism; Pantothenate and CoA biosynthesis; Porphyrin metabolism; Nitrogen metabolism
